Organism: Asparagus officinalis
Source: MapMan bin assignment (PLAZA 5.0)

Genes assigned to this bin (1):
- evm.TU.AsparagusV1_07.827.V1.1

MapMan bin: Protein biosynthesis > ribosome biogenesis > large ribosomal subunit (LSU) > LSU processome > pre-60S ribosomal subunit nuclear assembly > assembly factor (NOP15)
Identifier: 17.1.2.2.1.7
Parent bin: Protein biosynthesis > ribosome biogenesis > large ribosomal subunit (LSU) > LSU processome > pre-60S ribosomal subunit nuclear assembly
